# Carotenoid biosynthesis - Hymenobacter oligotrophus
KEGG pathway hyh00906
Organism: Hymenobacter oligotrophus (Prokaryotes > Bacteria > Bacteroidota > Hymenobacter)
Genes are placed on KEGG's reference pathway by orthology. The organism may not use every step.
Class: Metabolism > Metabolism of terpenoids and polyketides

[Lycopene biosynthesis, geranylgeranyl-PP => lycopene (module M00097, complete in this genome)]
1) Geranylgeranyl diphosphate => Prephytoene diphosphate. 2 Geranylgeranyl diphosphate <=> Diphosphate + Prephytoene diphosphate (R02065, EC 2.5.1.32). Catalysed by 15-cis-phytoene synthase: D3Y59_07880.
2) Prephytoene diphosphate => 15-cis-Phytoene. Prephytoene diphosphate <=> Diphosphate + 15-cis-Phytoene (R04218, EC 2.5.1.32). Catalysed by 15-cis-phytoene synthase: D3Y59_07880.
3) 15-cis-Phytoene => 15,9'-dicis-Phytofluene. Reaction R09653. No gene is listed for this step.
4) 15,9'-dicis-Phytofluene => 9,15,9'-tricis-zeta-Carotene. Reaction R09654. No gene is listed for this step.
5) 9,15,9'-tricis-zeta-Carotene => 9,9'-dicis-zeta-Carotene. Reaction R09655. No gene is listed for this step.
6) 9,9'-dicis-zeta-Carotene => 7,9,9'-tricis-Neurosporene. Reaction R09656. No gene is listed for this step.
7) 7,9,9'-tricis-Neurosporene => 7,9,7',9'-tetracis-Lycopene. Reaction R09658. No gene is listed for this step.
8) 7,9,7',9'-tetracis-Lycopene => Lycopene. Reaction R07512. No gene is listed for this step.
9) From the product of step 2: 15-cis-Phytoene => all-trans-Phytofluene. 15-cis-Phytoene + Acceptor <=> all-trans-Phytofluene + Reduced acceptor (R09692, EC 1.3.99.28, 1.3.99.29, 1.3.99.31). Catalysed by phytoene desaturase: crtI (D3Y59_07885).
10) all-trans-Phytofluene => all-trans-zeta-Carotene. all-trans-Phytofluene + Acceptor <=> all-trans-zeta-Carotene + Reduced acceptor (R04787, EC 1.3.99.28, 1.3.99.29, 1.3.99.31). Catalysed by phytoene desaturase: crtI.
11) all-trans-zeta-Carotene => all-trans-Neurosporene. all-trans-zeta-Carotene + Reduced acceptor + Oxygen <=> all-trans-Neurosporene + 2 H2O + Acceptor (R04798, EC 1.3.99.26, 1.3.99.28, 1.3.99.31). Catalysed by phytoene desaturase: crtI.
12) all-trans-Neurosporene => Lycopene. all-trans-Neurosporene + Reduced acceptor + Oxygen <=> Lycopene + Acceptor + 2 H2O (R04800, EC 1.3.99.26, 1.3.99.31). Catalysed by phytoene desaturase: crtI.

[Astaxanthin biosynthesis, beta-carotene => astaxanthin (module M01044, complete in this genome)]
1) beta-Carotene => Echinenone. beta-Carotene + 2 Reduced acceptor + 2 Oxygen <=> Echinenone + 2 Acceptor + 3 H2O (R05345, EC 1.14.99.63). Catalysed by beta-carotene/zeaxanthin 4-ketolase: D3Y59_07865.
2) Echinenone => Canthaxanthin. Echinenone + 2 Reduced acceptor + 2 Oxygen <=> Canthaxanthin + 2 Acceptor + 3 H2O (R07563, EC 1.14.99.63). Catalysed by beta-carotene/zeaxanthin 4-ketolase: D3Y59_07865.
3) Canthaxanthin => Phoenicoxanthin. Canthaxanthin + 2 Reduced ferredoxin + H+ + Oxygen <=> Phoenicoxanthin + 2 Oxidized ferredoxin + H2O (R07568, EC 1.14.15.24). Catalysed by beta-carotene 3-hydroxylase: D3Y59_07900.
4) Phoenicoxanthin => Astaxanthin. Phoenicoxanthin + 2 Reduced ferredoxin + H+ + Oxygen <=> Astaxanthin + 2 Oxidized ferredoxin + H2O (R07572, EC 1.14.15.24). Catalysed by beta-carotene 3-hydroxylase: D3Y59_07900.

[Zeaxanthin biosynthesis, lycopene => beta-carotene => zeaxanthin (module M01045, complete in this genome)]
1) Lycopene <=> gamma-Carotene (R05341, EC 5.5.1.19). Catalysed by lycopene beta-cyclase: D3Y59_12470.
2) gamma-Carotene <=> beta-Carotene (R03824, EC 5.5.1.19). Catalysed by lycopene beta-cyclase: D3Y59_12470.
3) beta-Carotene => beta-Cryptoxanthin. beta-Carotene + 2 Reduced ferredoxin + H+ + Oxygen <=> beta-Cryptoxanthin + 2 Oxidized ferredoxin + H2O (R07558, EC 1.14.15.24). Catalysed by beta-carotene 3-hydroxylase: D3Y59_07900.
4) beta-Cryptoxanthin => Zeaxanthin. beta-Cryptoxanthin + 2 Reduced ferredoxin + H+ + Oxygen <=> Zeaxanthin + 2 Oxidized ferredoxin + H2O (R07559, EC 1.14.15.24). Catalysed by beta-carotene 3-hydroxylase: D3Y59_07900.

[Lutein biosynthesis, plants, lycopene => lutein (module M01040, partly present)]
1) Lycopene => delta-Carotene. Reaction R06963. No gene is listed for this step.
2) delta-Carotene <=> alpha-Carotene (R06962, EC 5.5.1.19). Catalysed by lycopene beta-cyclase: D3Y59_12470.
3) alpha-Carotene => Zeinoxanthin. alpha-Carotene + 2 Reduced ferredoxin + H+ + Oxygen <=> Zeinoxanthin + 2 Oxidized ferredoxin + H2O (R07530, EC 1.14.15.24). Catalysed by beta-carotene 3-hydroxylase: D3Y59_07900.
4) Zeinoxanthin => Lutein. Reaction R07531. No gene is listed for this step.

[Further reactions]
* 4,4'-Diaponeurosporen-4-al => 4,4'-Diaponeurosporenic acid. 4,4'-Diaponeurosporen-4-al + Reduced acceptor + Oxygen <=> 4,4'-Diaponeurosporenic acid + Acceptor + H2O (R09728, EC 1.2.99.-). Catalysed by diapolycopene oxygenase: crtI (D3Y59_13295).
* Prephytoene diphosphate => 15-cis-Phytoene. Prephytoene diphosphate <=> all-trans-Phytoene + Diphosphate (R07270, EC 2.5.1.32). Catalysed by 15-cis-phytoene synthase: D3Y59_07880.
* all-trans-Neurosporene <=> beta-Zeacarotene (R04801, EC 5.5.1.19). Catalysed by lycopene beta-cyclase: D3Y59_12470.
* beta-Zeacarotene <=> 7,8-Dihydro-beta-carotene (R07856, EC 5.5.1.19). Catalysed by lycopene beta-cyclase: D3Y59_12470.
* 4,4'-Diaponeurosporene => 4,4'-Diaponeurosporenic acid. 4,4'-Diaponeurosporene + 3 Reduced acceptor + 3 Oxygen <=> 4,4'-Diaponeurosporenic acid + 3 Acceptor + 4 H2O (R07654). Catalysed by diapolycopene oxygenase: crtI.
* 4,4'-Diapolycopene => 4,4'-Diapolycopenedial. 4,4'-Diapolycopene + 4 Reduced acceptor + 4 Oxygen <=> 4,4'-Diapolycopenedial + 4 Acceptor + 6 H2O (R09671, EC 1.14.99.44). Catalysed by diapolycopene oxygenase: crtI.
* (3R,2'S)-Myxol 2'-alpha-L-fucoside => (3S,2'S)-4-Ketomyxol 2'-alpha-L-fucoside. (3R,2'S)-Myxol 2'-alpha-L-fucoside + 2 Reduced acceptor + 2 Oxygen <=> (3S,2'S)-4-Ketomyxol 2'-alpha-L-fucoside + 2 Acceptor + 3 H2O (R07557, EC 1.14.99.64). Catalysed by beta-carotene/zeaxanthin 4-ketolase: D3Y59_07865.
* alpha-Cryptoxanthin => Lutein. alpha-Cryptoxanthin + 2 Reduced ferredoxin + H+ + Oxygen <=> Lutein + 2 Oxidized ferredoxin + H2O (R07851, EC 1.14.15.24). Catalysed by beta-carotene 3-hydroxylase: D3Y59_07900.
* Echinenone => 3'-Hydroxyechinenone. Echinenone + 2 Reduced ferredoxin + H+ + Oxygen <=> 3'-Hydroxyechinenone + 2 Oxidized ferredoxin + H2O (R07561, EC 1.14.15.24). Catalysed by beta-carotene 3-hydroxylase: D3Y59_07900.
* 3'-Hydroxyechinenone => Phoenicoxanthin. 3'-Hydroxyechinenone + 2 Reduced acceptor + 2 Oxygen <=> Phoenicoxanthin + 2 Acceptor + 3 H2O (R07566, EC 1.14.99.64). Catalysed by beta-carotene/zeaxanthin 4-ketolase: D3Y59_07865.
* 3'-Hydroxyechinenone => Adonixanthin. 3'-Hydroxyechinenone + 2 Reduced ferredoxin + H+ + Oxygen <=> Adonixanthin + 2 Oxidized ferredoxin + H2O (R07569, EC 1.14.15.24). Catalysed by beta-carotene 3-hydroxylase: D3Y59_07900.
* Adonixanthin => Astaxanthin. Adonixanthin + 2 Reduced acceptor + 2 Oxygen <=> Astaxanthin + 2 Acceptor + 3 H2O (R07573, EC 1.14.99.64). Catalysed by beta-carotene/zeaxanthin 4-ketolase: D3Y59_07865.
* Echinenone => 3-Hydroxyechinenone. Echinenone + 2 Reduced ferredoxin + H+ + Oxygen <=> 3-Hydroxyechinenone + 2 Oxidized ferredoxin + H2O (R07562, EC 1.14.15.24). Catalysed by beta-carotene 3-hydroxylase: D3Y59_07900.
* 3-Hydroxyechinenone => Phoenicoxanthin. 3-Hydroxyechinenone + 2 Reduced acceptor + 2 Oxygen <=> Phoenicoxanthin + 2 Acceptor + 3 H2O (R07567, EC 1.14.99.63). Catalysed by beta-carotene/zeaxanthin 4-ketolase: D3Y59_07865.
* 3-Hydroxyechinenone => Adonixanthin. 3-Hydroxyechinenone + 2 Reduced ferredoxin + H+ + Oxygen <=> Adonixanthin + 2 Oxidized ferredoxin + H2O (R07570, EC 1.14.15.24). Catalysed by beta-carotene 3-hydroxylase: D3Y59_07900.
* Zeaxanthin => Adonixanthin. Zeaxanthin + 2 Reduced acceptor + 2 Oxygen <=> Adonixanthin + 2 Acceptor + 3 H2O (R07571, EC 1.14.99.64). Catalysed by beta-carotene/zeaxanthin 4-ketolase: D3Y59_07865.
* beta-Cryptoxanthin => 3'-Hydroxyechinenone. beta-Cryptoxanthin + 2 Reduced acceptor + 2 Oxygen <=> 3'-Hydroxyechinenone + 2 Acceptor + 3 H2O (R07564, EC 1.14.99.63). Catalysed by beta-carotene/zeaxanthin 4-ketolase: D3Y59_07865.
* beta-Cryptoxanthin => 3-Hydroxyechinenone. beta-Cryptoxanthin + 2 Reduced acceptor + 2 Oxygen <=> 3-Hydroxyechinenone + 2 Acceptor + 3 H2O (R07565, EC 1.14.99.64). Catalysed by beta-carotene/zeaxanthin 4-ketolase: D3Y59_07865.

[Modules complete in this genome]
* Lycopene biosynthesis, geranylgeranyl-PP => lycopene (M00097)
* Astaxanthin biosynthesis, beta-carotene => astaxanthin (M01044)
* Zeaxanthin biosynthesis, lycopene => beta-carotene => zeaxanthin (M01045)
